Organism: Gemmobacter lutimaris. Proteins placed by automatic annotation (unreviewed entries).

Sub-pathway: lipid IV(A) from (3R)-3-hydroxytetradecanoyl-[acyl-carrier-protein] and UDP-N-acetyl-alpha-D-glucosamine
Step 2 of 6: UDP-3-O-acyl-N-acetylglucosamine deacetylase (EC 3.5.1.108). Genes: lpxC (D2N39_09985, A0A398BNX7)
  a UDP-3-O-[(3R)-3-hydroxyacyl]-N-acetyl-alpha-D-glucosamine + H2O = a UDP-3-O-[(3R)-3-hydroxyacyl]-alpha-D-glucosamine + acetate [RHEA:67816]
Step 6 of 6: tetraacyldisaccharide 4'-kinase (EC 2.7.1.130). Genes: lpxK (D2N39_04205, A0A398BQ37)
  a lipid A disaccharide + ATP = a lipid IVA + ADP + H(+) [RHEA:67840]

Pathway: lipid IV(A) biosynthesis (glycolipid biosynthesis) in Gemmobacter lutimaris.
